Nucleotide salvage pathway in Lachnospiraceae nov ERR171283
Subsystem of AGORA2 Lachnospiraceae nov ERR171283, a genome-scale metabolic model of Lachnospiraceae nov ERR171283, version 2.01. It holds 3 reactions and 2 genes.
Reactions are grouped by the subsystem they have in other AGORA2 strains.

- Guanine + 5-Phospho-alpha-D-ribose 1-diphosphate → GMP + Diphosphate in the cytoplasm. Guanine Phosphoribosyltransferase (EC 2.4.2.22, 2.4.2.7, 2.4.2.8), encoded by ERR171283.contigs.RAST.CDS.36.
- Hypoxanthine + 5-Phospho-alpha-D-ribose 1-diphosphate → IMP + Diphosphate in the cytoplasm. Hypoxanthine Phosphoribosyltransferase (Hypoxanthine) (EC 2.4.2.8), encoded by ERR171283.contigs.RAST.CDS.36.
- 5-Phospho-alpha-D-ribose 1-diphosphate + uracil → Diphosphate + UMP in the cytoplasm. uracil phosphoribosyltransferase (EC 2.4.2.9), encoded by unknown gene and ERR171283.contigs.RAST.CDS.468.